Glycosaminoglycan biosynthesis - heparan sulfate / heparin - Salvelinus namaycush (lake trout)
KEGG pathway snh00534
Organism: Salvelinus namaycush (lake trout) (Eukaryotes > Animals > Fishes > other Teleostei)
The steps and any description are KEGG's general ones. This genome's genes are matched to them by orthology.
Class: Metabolism > Glycan biosynthesis and metabolism

[Glycosaminoglycan biosynthesis, linkage tetrasaccharide (module M00057, complete in this genome)]
1. [Protein]-L-serine => (Xyl)1 (Ser)1. UDP-D-xylose + [Protein]-L-serine <=> UDP + G00154 (R05925, EC 2.4.2.26). Catalysed by protein xylosyltransferase: 120033056, 120034165, 120035658, 120039335, 120040307, 120042410.
2. (Xyl)1 (Ser)1 => (Gal)1 (Xyl)1 (Ser)1. UDP-D-galactose + G00154 <=> UDP + G00155 (R05926, EC 2.4.1.133). Catalysed by xylosylprotein 4-beta-galactosyltransferase: 120047856, 120062522.
3. (Gal)1 (Xyl)1 (Ser)1 => (Gal)2 (Xyl)1 (Ser)1. UDP-D-galactose + G00155 <=> UDP + G00156 (R05927, EC 2.4.1.134). Catalysed by galactosylxylosylprotein 3-beta-galactosyltransferase: 120023840, 120064928.
4. (Gal)2 (Xyl)1 (Ser)1 => (Gal)2 (GlcA)1 (Xyl)1 (Ser)1. UDP-D-glucuronate + G00156 <=> UDP + G00157 (R05928, EC 2.4.1.135). Catalysed by galactosylgalactosylxylosylprotein 3-beta-glucuronosyltransferase 3: b3gat3 (120036529).

[Glycosaminoglycan biosynthesis, heparan sulfate backbone (module M00059, complete in this genome)]
1. (Gal)2 (GlcA)1 (Xyl)1 (Ser)1 => (Gal)2 (GlcA)1 (GlcNAc)1 (Xyl)1 (Ser)1. UDP-N-acetyl-D-glucosamine + G00157 <=> UDP + G00162 (R05930, EC 2.4.1.223). Catalysed by alpha-1,4-N-acetylglucosaminyltransferase EXTL2: extl2 (120020734); alpha-1,4-N-acetylglucosaminyltransferase EXTL3: 120019129, 120024042.
2. (Gal)2 (GlcA)1 (GlcNAc)1 (Xyl)1 (Ser)1 => (Gal)2 (GlcA)2 (GlcNAc)1 (Xyl)1 (Ser)1. UDP-D-glucuronate + G00162 <=> UDP + G00163 (R05935, EC 2.4.1.225). Catalysed by glucuronyl/N-acetylglucosaminyl transferase EXT1: 120019504, 120022446, 120022523, 120024563, 120027266, 120027289, 120040883; glucuronyl/N-acetylglucosaminyl transferase EXT2: 120049131.
3. (Gal)2 (GlcA)2 (GlcNAc)1 (Xyl)1 (Ser)1 => (Gal)2 (GlcA)2 (GlcNAc)2 (Xyl)1 (Ser)1. UDP-N-acetyl-D-glucosamine + G00163 <=> UDP + G00164 (R05936, EC 2.4.1.224). Catalysed by alpha-1,4-N-acetylglucosaminyltransferase EXTL3: 120019129, 120024042.

[Further reactions]
G00164 + UDP-D-glucuronate <=> G00165 + UDP (R10138, EC 2.4.1.225). Catalysed by glucuronyl/N-acetylglucosaminyl transferase EXT1: 120019504, 120022446, 120022523, 120024563, 120027266, 120027289, 120040883; glucuronyl/N-acetylglucosaminyl transferase EXT2: 120049131.
G00165 + UDP-N-acetyl-D-glucosamine <=> G13062 + UDP (R10139, EC 2.4.1.224). Catalysed by glucuronyl/N-acetylglucosaminyl transferase EXT1: 120019504, 120022446, 120022523, 120024563, 120027266, 120027289, 120040883; glucuronyl/N-acetylglucosaminyl transferase EXT2: 120049131.

[Other genes on the map]
120017785: heparan sulfate glucosamine 3-O-sulfotransferase 1-like [K01024; EC 2.8.2.23]
120043981: heparan sulfate glucosamine 3-O-sulfotransferase 1-like [K01024; EC 2.8.2.23]
120045595: heparan sulfate glucosamine 3-O-sulfotransferase 1-like [K01024; EC 2.8.2.23]
120047394: heparan sulfate glucosamine 3-O-sulfotransferase 1-like [K01024; EC 2.8.2.23]
120062837: heparan sulfate glucosamine 3-O-sulfotransferase 1-like [K01024; EC 2.8.2.23]
glceb (120049768): D-glucuronyl C5-epimerase B [K01793; EC 5.1.3.17]
120021903: bifunctional heparan sulfate N-deacetylase/N-sulfotransferase 1-like [K02576; EC 3.5.1.-, 2.8.2.8]
120048195: bifunctional heparan sulfate N-deacetylase/N-sulfotransferase 1-like [K02576; EC 3.5.1.-, 2.8.2.8]
120057345: bifunctional heparan sulfate N-deacetylase/N-sulfotransferase 1-like [K02576; EC 3.5.1.-, 2.8.2.8]
120062393: bifunctional heparan sulfate N-deacetylase/N-sulfotransferase 1-like [K02576; EC 3.5.1.-, 2.8.2.8]
120017632: bifunctional heparan sulfate N-deacetylase/N-sulfotransferase 2-like [K02577; EC 3.5.1.-, 2.8.2.8]
120046552: bifunctional heparan sulfate N-deacetylase/N-sulfotransferase 2-like [K02577; EC 3.5.1.-, 2.8.2.8]
120038406: bifunctional heparan sulfate N-deacetylase/N-sulfotransferase 1-like [K02579; EC 3.5.1.-, 2.8.2.8]
120034556: heparan sulfate glucosamine 3-O-sulfotransferase 2-like [K07808; EC 2.8.2.29]
120044546: heparan sulfate glucosamine 3-O-sulfotransferase 2-like [K07808; EC 2.8.2.29]
120045506: heparan sulfate glucosamine 3-O-sulfotransferase 2-like [K07808; EC 2.8.2.29]
hs3st3l (120029636): heparan sulfate (glucosamine) 3-O-sulfotransferase 3-like [K07809; EC 2.8.2.30]
hs3st3b1b (120029881): heparan sulfate glucosamine 3-O-sulfotransferase 3B1b [K07809; EC 2.8.2.30]
si:ch211-216b21.2 (120029999): heparan sulfate glucosamine 3-O-sulfotransferase 3A1 [K07809; EC 2.8.2.30]
120034016: heparan sulfate glucosamine 3-O-sulfotransferase 6-like [K07809; EC 2.8.2.30]
120044057: heparan sulfate glucosamine 3-O-sulfotransferase 3A1-like [K07809; EC 2.8.2.30]
hs3st3b1a (120044105): heparan sulfate glucosamine 3-O-sulfotransferase 3B1a [K07809; EC 2.8.2.30]
120045322: heparan sulfate glucosamine 3-O-sulfotransferase 3B1-like [K07809; EC 2.8.2.30]
120046008: heparan sulfate glucosamine 3-O-sulfotransferase 3A1-like [K07809; EC 2.8.2.30]
120046835: heparan sulfate glucosamine 3-O-sulfotransferase 3B1-like [K07809; EC 2.8.2.30]
120058174: heparan sulfate 6-O-sulfotransferase HS6ST2 [K08102; EC 2.8.2.-]
hs6st2 (120062455): heparan sulfate 6-O-sulfotransferase HS6ST2 [K08102; EC 2.8.2.-]
120063663: heparan-sulfate 6-O-sulfotransferase 3-B-like [K08103; EC 2.8.2.-]
120019216: heparan sulfate glucosamine 3-O-sulfotransferase 5 [K08104; EC 2.8.2.23]
120023904: heparan sulfate glucosamine 3-O-sulfotransferase 5-like [K08104; EC 2.8.2.23]

[Modules complete in this genome]
Glycosaminoglycan biosynthesis, linkage tetrasaccharide (M00057)
Glycosaminoglycan biosynthesis, heparan sulfate backbone (M00059)
